16S rRNA modification in Algibacter luteus HNIBRBA226

Genome GCF_030344935.1 (Bacteroidota); 10 of 16 orthologous groups present.

- RsmA, 16S rRNA A1518 and A1519 N6-dimethyltransferase RsmA/KsgA/DIM1 (COG0030; EC 2.1.1.182): O5O44_RS00640 (WP_289195320.1, 262 aa)
  adenosine(1518)/adenosine(1519) in 16S rRNA + 4 S-adenosyl-L-methionine = N(6)-dimethyladenosine(1518)/N(6)-dimethyladenosine(1519) in 16S rRNA + 4 S-adenosyl-L-homocysteine + 4 H(+)
- RsmB, 16S rRNA C967 or C1407 C5-methylase, RsmB/RsmF family (COG0144; EC 2.1.1.176): O5O44_RS05675 (WP_289196093.1, 404 aa)
  cytidine(967) in 16S rRNA + S-adenosyl-L-methionine = 5-methylcytidine(967) in 16S rRNA + S-adenosyl-L-homocysteine + H(+)
- RsmD, 16S rRNA G966 N2-methylase RsmD (COG0742; EC 2.1.1.171): O5O44_RS09025 (WP_289194050.1, 180 aa)
  guanosine(966) in 16S rRNA + S-adenosyl-L-methionine = N(2)-methylguanosine(966) in 16S rRNA + S-adenosyl-L-homocysteine + H(+)
- RsmE, 16S rRNA U1498 N3-methylase RsmE (COG1385; EC 2.1.1.193): O5O44_RS08655 (WP_289193966.1, 234 aa)
  uridine(1498) in 16S rRNA + S-adenosyl-L-methionine = N(3)-methyluridine(1498) in 16S rRNA + S-adenosyl-L-homocysteine + H(+)
- RsmG, 16S rRNA G527 N7-methylase RsmG (COG0357; EC 2.1.1.170): O5O44_RS13385 (WP_289194762.1, 209 aa)
  guanosine(527) in 16S rRNA + S-adenosyl-L-methionine = N(7)-methylguanosine(527) in 16S rRNA + S-adenosyl-L-homocysteine
- RmsH, 16S rRNA C1402 N4-methylase RsmH (COG0275; EC 2.1.1.199): O5O44_RS13585 (WP_289194789.1, 302 aa)
  cytidine(1402) in 16S rRNA + S-adenosyl-L-methionine = N(4)-methylcytidine(1402) in 16S rRNA + S-adenosyl-L-homocysteine + H(+)
- RsmI, 16S rRNA C1402 (ribose-2'-O) methylase RsmI (COG0313; EC 2.1.1.198): O5O44_RS01095 (WP_289195385.1, 224 aa), O5O44_RS07715 (WP_289196420.1, 238 aa)
  cytidine(1402) in 16S rRNA + S-adenosyl-L-methionine = 2'-O-methylcytidine(1402) in 16S rRNA + S-adenosyl-L-homocysteine + H(+)
- RimM, 16S rRNA maturation factor RimM (COG0806): O5O44_RS03215 (WP_289195709.1, 176 aa)
- RsuA, 16S rRNA U516 or 23S rRNA U2605 pseudouridylate synthase RsuA (COG1187; EC 5.4.99.19): O5O44_RS03655 (WP_289195780.1, 280 aa), O5O44_RS04335 (WP_289195864.1, 251 aa), O5O44_RS05350 (WP_289196041.1, 196 aa)
  uridine(516) in 16S rRNA = pseudouridine(516) in 16S rRNA
- YbeY, 16S rRNA maturation RNase YbeY (COG0319): O5O44_RS01555 (WP_289195459.1, 138 aa)
Not found in this genome: RsmC (COG2813), IMP4 (COG2136), Nop10 (COG2260), Tsr3 (COG2042), GAR1 (COG3277), RlmE (COG0293)
